A KEGG organism pathway
Organism: Cylindrospermopsis curvispora (Prokaryotes > Bacteria > Cyanobacteriota > Raphidiopsis)
Projected from a reference pathway through KEGG orthologs, so not all of it need apply to this organism.
Only part of this genome's gene assignments is listed here.

Reaction sequence 1:
1. L-Serine <=> O-Acetyl-L-serine. L-Serine + Acetyl-CoA <=> O-Acetyl-L-serine + CoA (R00586, EC 2.3.1.30). Catalysed by serine O-acetyltransferase: cysE (IAR63_04495).
2. O-Acetyl-L-serine + Hydrogen sulfide => L-Cysteine. O-Acetyl-L-serine + Hydrogen sulfide <=> L-Cysteine + Acetate (R00897, EC 2.5.1.47). Catalysed by cysteine synthase: cysK (IAR63_10680), IAR63_12590.

Reaction sequence 2 (genes listed for only part of it):
1. L-Aspartate => 4-Phospho-L-aspartate. ATP + L-Aspartate <=> ADP + 4-Phospho-L-aspartate (R00480, EC 2.7.2.4). Catalysed by aspartate kinase: IAR63_05760.
2. 4-Phospho-L-aspartate => L-Aspartate 4-semialdehyde. L-Aspartate 4-semialdehyde + Orthophosphate + NADP+ <=> 4-Phospho-L-aspartate + NADPH + H+ (R02291, EC 1.2.1.11). Catalysed by aspartate-semialdehyde dehydrogenase: IAR63_08925.
3. L-Aspartate 4-semialdehyde <=> L-Homoserine. L-Homoserine + NAD+ <=> L-Aspartate 4-semialdehyde + NADH + H+ (R01773, EC 1.1.1.3). Catalysed by homoserine dehydrogenase: IAR63_05400. Alternatively: L-Homoserine + NADP+ <=> L-Aspartate 4-semialdehyde + NADPH + H+ (R01775, EC 1.1.1.3). Catalysed by homoserine dehydrogenase: IAR63_05400.
4. L-Homoserine <=> O-Succinyl-L-homoserine. Succinyl-CoA + L-Homoserine <=> CoA + O-Succinyl-L-homoserine (R01777, EC 2.3.1.46). Catalysed by homoserine O-acetyltransferase/O-succinyltransferase: metX (IAR63_10565).
5. O-Succinyl-L-homoserine => L-Cystathionine. Reaction R03260.
6. From the product of step 3: L-Homoserine => O-Phospho-L-homoserine. ATP + L-Homoserine <=> ADP + O-Phospho-L-homoserine (R01771, EC 2.7.1.39). Catalysed by homoserine kinase: IAR63_14100.
7. O-Phospho-L-homoserine => L-Cystathionine. Reaction R13363.
8. L-Cystathionine => L-Homocysteine. Reaction R01286.
9. L-Homocysteine => L-Methionine. 5-Methyltetrahydrofolate + L-Homocysteine <=> Tetrahydrofolate + L-Methionine (R00946, EC 2.1.1.13). Catalysed by 5-methyltetrahydrofolate--homocysteine methyltransferase: metH (IAR63_03630).

Reaction sequence 3 (genes listed for only part of it):
1. L-Methionine => S-Adenosyl-L-methionine. Orthophosphate + Diphosphate + S-Adenosyl-L-methionine <=> ATP + L-Methionine + H2O (R00177, EC 2.5.1.6). Catalysed by S-adenosylmethionine synthetase: IAR63_10120.
2. S-Adenosyl-L-methionine => S-Adenosyl-L-homocysteine. S-Adenosyl-L-methionine + DNA cytosine <=> S-Adenosyl-L-homocysteine + 5-Methylcytosine in DNA (R04858, EC 2.1.1.37). Catalysed by DNA (cytosine-5)-methyltransferase 1: IAR63_01315, IAR63_01550, IAR63_05880, IAR63_06960, IAR63_18070.
3. S-Adenosyl-L-homocysteine => L-Homocysteine. S-Adenosyl-L-homocysteine + H2O <=> Adenosine + L-Homocysteine (R00192, EC 3.13.2.1). Catalysed by adenosylhomocysteinase: IAR63_07590.
4. L-Serine + L-Homocysteine => L-Cystathionine. Reaction R01290.

Further reactions:
5'-Methylthioadenosine => S-Methyl-5-thio-D-ribose 1-phosphate. 5'-Methylthioadenosine + Orthophosphate <=> Adenine + S-Methyl-5-thio-D-ribose 1-phosphate (R01402, EC 2.4.2.28). Catalysed by 5'-methylthioadenosine phosphorylase: IAR63_00405; purine-nucleoside/S-methyl-5'-thioadenosine phosphorylase / adenosine deaminase: pgeF (IAR63_09935).
S-Methyl-5-thio-D-ribose 1-phosphate <=> S-Methyl-5-thio-D-ribulose 1-phosphate (R04420, EC 5.3.1.23). Catalysed by methylthioribose-1-phosphate isomerase: mtnA (IAR63_13355).
Methanethiol => L-Methionine. O-Acetyl-L-homoserine + Methanethiol <=> L-Methionine + Acetate (R00651, EC 2.5.1.49). Catalysed by O-acetylhomoserine (thiol)-lyase: IAR63_10560.
L-Aspartate 4-semialdehyde => L-Homocysteine. Hydrogen sulfide + L-Aspartate 4-semialdehyde + 2 Reduced ferredoxin + 2 H+ <=> L-Homocysteine + H2O + 2 Oxidized ferredoxin (R12505, EC 2.8.1.16). Catalysed by L-aspartate semialdehyde sulfurtransferase: IAR63_07475.
L-Homoserine => O-Acetyl-L-homoserine. Acetyl-CoA + L-Homoserine <=> CoA + O-Acetyl-L-homoserine (R01776, EC 2.3.1.31). Catalysed by homoserine O-acetyltransferase/O-succinyltransferase: metX.
O-Acetyl-L-homoserine => L-Homocysteine. O-Acetyl-L-homoserine + Hydrogen sulfide <=> L-Homocysteine + Acetate (R01287, EC 2.5.1.49). Catalysed by O-acetylhomoserine (thiol)-lyase: IAR63_10560.
O-Acetyl-L-homoserine => L-Homocysteine. O-Acetyl-L-homoserine + Thiosulfate + Thioredoxin + H+ <=> L-Homocysteine + Sulfite + Thioredoxin disulfide + Acetate (R02026). Catalysed by O-acetylhomoserine (thiol)-lyase: IAR63_10560.
3-Sulfino-L-alanine => 3-Sulfinylpyruvate. 3-Sulfino-L-alanine + 2-Oxoglutarate <=> 3-Sulfinylpyruvate + L-Glutamate (R02619, EC 2.6.1.1). Catalysed by aspartate aminotransferase: IAR63_11165.
Mercaptopyruvate => Pyruvate. Mercaptopyruvate + Thioredoxin <=> Hydrogen sulfide + Pyruvate + Thioredoxin disulfide (R03105, EC 2.8.1.2). Catalysed by thiosulfate/3-mercaptopyruvate sulfurtransferase: IAR63_10545.
L-Cysteine <=> Mercaptopyruvate. L-Cysteine + 2-Oxoglutarate <=> Mercaptopyruvate + Glutamate (R00896, EC 2.6.1.1). Catalysed by aspartate aminotransferase: IAR63_11165.
L-Cysteate <=> 3-Sulfopyruvate. L-Cysteate + 2-Oxoglutarate <=> 3-Sulfopyruvate + L-Glutamate (R02433, EC 2.6.1.1). Catalysed by aspartate aminotransferase: IAR63_11165.
3-Phosphonooxypyruvate <=> 3-Phospho-D-glycerate. 3-Phospho-D-glycerate + NAD+ <=> 3-Phosphonooxypyruvate + NADH + H+ (R01513, EC 1.1.1.95). Catalysed by D-3-phosphoglycerate dehydrogenase / 2-oxoglutarate reductase: IAR63_06850.
O-Phospho-L-serine => L-Cysteine. O-Phospho-L-serine + Hydrogen sulfide <=> L-Cysteine + Orthophosphate (R07274, EC 2.5.1.47). Catalysed by cysteine synthase: cysK, IAR63_12590.

The pathway described above: Cysteine and methionine metabolism - Cylindrospermopsis curvispora
KEGG pathway ccur00270
Class: Metabolism > Amino acid metabolism

Modules complete in this genome:
Cysteine biosynthesis, serine => cysteine (M00021)
